7-cyano-7-deazaguanine biosynthesis in Bathymodiolus thermophilus thioautotrophic gill symbiont

Class: Purine metabolism. Proteins placed by automatic annotation (unreviewed entries).

Member: 6-carboxytetrahydropterin synthase (EC 4.1.2.50). Genes: THERMOS_1984 (A0A1J5TX90)
  7,8-dihydroneopterin 3'-triphosphate + H2O = 6-carboxy-5,6,7,8-tetrahydropterin + triphosphate + acetaldehyde + 2 H(+) [RHEA:27966]
Member: 7-carboxy-7-deazaguanine synthase (EC 4.3.99.3). Genes: queE (THERMOS_2086, A0A1J5TWR0)
  6-carboxy-5,6,7,8-tetrahydropterin + H(+) = 7-carboxy-7-carbaguanine + NH4(+) [RHEA:27974]
Member: 7-cyano-7-deazaguanine synthase (EC 6.3.4.20). Genes: queC (THERMOS_1663, A0A1J5UM98)
  7-carboxy-7-carbaguanine + NH4(+) + 2 ATP = 7-cyano-7-carbaguanine + 2 AMP + 2 diphosphate + 2 H(+) [RHEA:27982]
